# Protein biosynthesis > ribosome biogenesis > rRNA biosynthesis > ITS2 rRNA removal

Organism: Physcomitrium patens
Source: MapMan bin assignment (PLAZA 5.0)

Protein biosynthesis > ribosome biogenesis > rRNA biosynthesis > ITS2 rRNA removal > pre-rRNA cleavage factor (LAS1) (2):
- Pp3c25_13080
- LOC112282440 (uncharacterized LOC112282440)

Protein biosynthesis > ribosome biogenesis > rRNA biosynthesis > ITS2 rRNA removal > polynucleotide kinase (GRC3) (1):
LOC112281401

Protein biosynthesis > ribosome biogenesis > rRNA biosynthesis > ITS2 rRNA removal > rRNA processing factor (APUM24) (1):
- LOC112282024 (pumilio homolog 24)

Identifier: 17.1.1.9
Parent bin: Protein biosynthesis > ribosome biogenesis > rRNA biosynthesis
Child terms with annotated genes: Protein biosynthesis > ribosome biogenesis > rRNA biosynthesis > ITS2 rRNA removal > pre-rRNA cleavage factor (LAS1) (2); Protein biosynthesis > ribosome biogenesis > rRNA biosynthesis > ITS2 rRNA removal > polynucleotide kinase (GRC3) (1); Protein biosynthesis > ribosome biogenesis > rRNA biosynthesis > ITS2 rRNA removal > rRNA processing factor (APUM24) (1)
